Target: Trim29
Organism: Rattus norvegicus (translated from human by orthology)
Evidence: text mining, prediction, high-throughput screens or automatic expansion of pathway diagrams; not curated as such by hand
Identifier: A0A0G2K659

Text-mined or predicted regulation:
- A6J4J4 acts on Trim29 [REACH, Sparser; PMID 24469230]
- Transcription factors without a cited paper, each regulates transcription of Trim29: A0A8I5ZMQ8, Egr1, Esr1, Fos, Foxp1, Hnf4a, Prdm14, Tp53 [PAZAR, DoRothEA confidence D]; Arid2, Mnt, Prox1, Snai2, Sox9, Znf750 [ReMap, DoRothEA confidence D]; Ep300 [ENCODE-distal]; Foxa1, Tfap2c [ARACNe-GTEx, PAZAR, DoRothEA confidence D]; Klf5, Tp63 [ARACNe-GTEx, ReMap, DoRothEA confidence C]; Zfp263 [HOCOMOCO, JASPAR, PAZAR, DoRothEA confidence C]